A KEGG organism pathway
Organism: Thauera humireducens Piv1 (Prokaryotes > Bacteria > Betaproteobacteria > Thauera)
Derived from the reference map by orthology, which does not show that the pathway is active here.

## Reaction sequence 1
(1) Catechol => 2-Hydroxymuconate semialdehyde. Catechol + Oxygen <=> 2-Hydroxymuconate semialdehyde (R00816, EC 1.13.11.2). Catalysed by catechol 2,3-dioxygenase: xylE (C4PIVTH_2803).
(2) 2-Hydroxymuconate semialdehyde => 2-Hydroxymuconate. 2-Hydroxymuconate semialdehyde + NAD+ + H2O <=> 2-Hydroxymuconate + NADH + H+ (R02762, EC 1.2.1.85). Catalysed by aminomuconate-semialdehyde/2-hydroxymuconate-6-semialdehyde dehydrogenase: dmpC (C4PIVTH_2806).
(3) 2-Hydroxymuconate <=> gamma-Oxalocrotonate (R03966, EC 5.3.2.6). Catalysed by 4-oxalocrotonate tautomerase: aphI (C4PIVTH_2811), C4PIVTH_4203.
(4) gamma-Oxalocrotonate => 2-Hydroxy-2,4-pentadienoate. gamma-Oxalocrotonate <=> 2-Hydroxy-2,4-pentadienoate + CO2 (R02602, EC 4.1.1.77). Catalysed by 2-oxo-3-hexenedioate decarboxylase: dmpH (C4PIVTH_2810).
Alternative to steps 2-4: 2-Hydroxymuconate semialdehyde => 2-Hydroxy-2,4-pentadienoate. 2-Hydroxy-2,4-pentadienoate + Formate <=> 2-Hydroxymuconate semialdehyde + H2O (R02604, EC 3.7.1.9). Catalysed by 2-hydroxymuconate-semialdehyde hydrolase: dmpD (C4PIVTH_2802).
(5) 2-Hydroxy-2,4-pentadienoate => 4-Hydroxy-2-oxopentanoate. 2-Hydroxy-2,4-pentadienoate + H2O <=> 4-Hydroxy-2-oxopentanoate (R02601, EC 4.2.1.80). Catalysed by 2-oxopent-4-enoate/cis-2-oxohex-4-enoate hydratase: mhpD (C4PIVTH_2807), mhpD (C4PIVTH_4321), mhpD (C4PIVTH_4380).
(6) 4-Hydroxy-2-oxopentanoate => Pyruvate + Acetaldehyde. Acetaldehyde + Pyruvate <=> 4-Hydroxy-2-oxopentanoate (R00750, EC 4.1.3.39). Catalysed by 4-hydroxy-2-oxovalerate/4-hydroxy-2-oxohexanoate aldolase: mhpE (C4PIVTH_2809), mhpE (C4PIVTH_4319), mhpE (C4PIVTH_4382).
(7) Acetaldehyde <=> Acetyl-CoA. Acetaldehyde + CoA + NAD+ <=> Acetyl-CoA + NADH + H+ (R00228, EC 1.2.1.10). Catalysed by acetaldehyde/propanal dehydrogenase: mhpF (C4PIVTH_2808), mhpF (C4PIVTH_4320), mhpF (C4PIVTH_4381).
(8) New starting compound: 4-Methylcatechol => 2-Hydroxy-5-methyl-cis,cis-muconic semialdehyde. 4-Methylcatechol + Oxygen <=> 2-Hydroxy-5-methyl-cis,cis-muconic semialdehyde (R05295, EC 1.13.11.2). Catalysed by catechol 2,3-dioxygenase: xylE.
(9) 2-Hydroxy-5-methyl-cis,cis-muconic semialdehyde => 2-Hydroxy-5-methyl-cis,cis-muconate. 2-Hydroxy-5-methyl-cis,cis-muconic semialdehyde + NAD+ + H2O <=> 2-Hydroxy-5-methyl-cis,cis-muconate + NADH + H+ (R05353, EC 1.2.1.85). Catalysed by aminomuconate-semialdehyde/2-hydroxymuconate-6-semialdehyde dehydrogenase: dmpC.
(10) 2-Hydroxy-5-methyl-cis,cis-muconate <=> 2-Oxo-5-methyl-cis-muconate (R05389, EC 5.3.2.6). Catalysed by 4-oxalocrotonate tautomerase: aphI, C4PIVTH_4203.
(11) 2-Oxo-5-methyl-cis-muconate => 2-Hydroxy-cis-hex-2,4-dienoate. 2-Oxo-5-methyl-cis-muconate <=> 2-Hydroxy-cis-hex-2,4-dienoate + CO2 (R05374, EC 4.1.1.77). Catalysed by 2-oxo-3-hexenedioate decarboxylase: dmpH.
Alternative to steps 9-11: 2-Hydroxy-5-methyl-cis,cis-muconic semialdehyde => 2-Hydroxy-cis-hex-2,4-dienoate. 2-Hydroxy-5-methyl-cis,cis-muconic semialdehyde + H2O <=> Formate + 2-Hydroxy-cis-hex-2,4-dienoate (R05865, EC 3.7.1.9). Catalysed by 2-hydroxymuconate-semialdehyde hydrolase: dmpD.
(12) 2-Hydroxy-cis-hex-2,4-dienoate => 4-Hydroxy-2-oxohexanoic acid. 2-Hydroxy-cis-hex-2,4-dienoate + H2O <=> 4-Hydroxy-2-oxohexanoic acid (R05864, EC 4.2.1.132). Catalysed by 2-oxopent-4-enoate/cis-2-oxohex-4-enoate hydratase: mhpD.
(13) 4-Hydroxy-2-oxohexanoic acid => Pyruvate + Propanal. Propanal + Pyruvate <=> 4-Hydroxy-2-oxohexanoic acid (R05298, EC 4.1.3.43). Catalysed by 4-hydroxy-2-oxovalerate/4-hydroxy-2-oxohexanoate aldolase: mhpE.
(14) Propanal <=> Propanoyl-CoA. Propanal + NAD+ + CoA <=> Propanoyl-CoA + NADH + H+ (R09097, EC 1.2.1.87). Catalysed by acetaldehyde/propanal dehydrogenase: mhpF.

## Reaction sequence 2
(1) p-Cymene => p-Cumic alcohol. p-Cymene + Oxygen + 2 Reduced ferredoxin + 2 H+ <=> p-Cumic alcohol + 2 Oxidized ferredoxin + H2O (R05266, EC 1.14.15.25). Catalysed by p-cymene methyl-monooxygenase: C4PIVTH_4360; p-cymene methyl-monooxygenase electron transfer component: xylA (C4PIVTH_4361).
(2) p-Cumic alcohol => 4-Isopropylbenzaldehyde. p-Cumic alcohol + NAD+ <=> 4-Isopropylbenzaldehyde + NADH + H+ (R05232). Catalysed by p-cumic alcohol dehydrogenase: ped (C4PIVTH_4358).
(3) 4-Isopropylbenzaldehyde => p-Cumate. 4-Isopropylbenzaldehyde + NAD+ + H2O <=> p-Cumate + NADH + H+ (R05235, EC 1.2.1.29). Catalysed by p-cumic aldehyde dehydrogenase: dhaS (C4PIVTH_4359).

## Reaction sequence 3
(1) p-Cumate => cis-2,3-Dihydroxy-2,3-dihydro-p-cumate. p-Cumate + Oxygen + NADH + H+ <=> cis-2,3-Dihydroxy-2,3-dihydro-p-cumate + NAD+ (R05247, EC 1.14.12.25). Catalysed by p-cumate 2,3-dioxygenase subunit alpha: cmtAb (C4PIVTH_4365); p-cumate 2,3-dioxygenase subunit beta: cmtAc (C4PIVTH_4366).
(2) cis-2,3-Dihydroxy-2,3-dihydro-p-cumate => 2,3-Dihydroxy-p-cumate. cis-2,3-Dihydroxy-2,3-dihydro-p-cumate + NAD+ <=> 2,3-Dihydroxy-p-cumate + NADH + H+ (R05240, EC 1.3.1.58). Catalysed by 2,3-dihydroxy-2,3-dihydro-p-cumate dehydrogenase: cmtB (C4PIVTH_4368).
(3) 2,3-Dihydroxy-p-cumate => 2-Hydroxy-3-carboxy-6-oxo-7-methylocta-2,4-dienoate. 2,3-Dihydroxy-p-cumate + Oxygen <=> 2-Hydroxy-3-carboxy-6-oxo-7-methylocta-2,4-dienoate (R05248, EC 1.13.11.-). Catalysed by 2,3-dihydroxy-p-cumate/2,3-dihydroxybenzoate 3,4-dioxygenase: C4PIVTH_3999, C4PIVTH_4367.
(4) 2-Hydroxy-3-carboxy-6-oxo-7-methylocta-2,4-dienoate => 2-Hydroxy-6-oxo-7-methylocta-2,4-dienoate. 2-Hydroxy-3-carboxy-6-oxo-7-methylocta-2,4-dienoate <=> 2-Hydroxy-6-oxo-7-methylocta-2,4-dienoate + CO2 (R05377, EC 4.1.1.-). Catalysed by HCOMODA/2-hydroxy-3-carboxy-muconic semialdehyde decarboxylase: C4PIVTH_3998.
(5) 2-Hydroxy-6-oxo-7-methylocta-2,4-dienoate => 2-Hydroxy-2,4-pentadienoate + 2-Methylpropanoate. 2-Hydroxy-6-oxo-7-methylocta-2,4-dienoate + H2O <=> 2-Methylpropanoate + 2-Hydroxy-2,4-pentadienoate (R05364, EC 3.7.1.-). Catalysed by HOMODA hydrolase: C4PIVTH_4371.

## Further reactions
2,3-Dihydroxytoluene => 2-Hydroxy-6-keto-2,4-heptadienoate. 2,3-Dihydroxytoluene + Oxygen <=> 2-Hydroxy-6-keto-2,4-heptadienoate (R04089, EC 1.13.11.2). Catalysed by catechol 2,3-dioxygenase: xylE.

The pathway described above: Xylene degradation - Thauera humireducens Piv1
KEGG pathway thau00622
Class: Metabolism > Xenobiotics biodegradation and metabolism

## Modules complete in this genome
Cymene degradation, p-cymene => p-cumate (M00419)
Catechol meta-cleavage, catechol => acetyl-CoA / 4-methylcatechol => propanoyl-CoA (M00569)
